# Cellular respiration > oxidative phosphorylation > NADH dehydrogenase complex > non-core modules > alpha subcomplex

Organism: Cenchrus purpureus
Source: MapMan bin assignment (PLAZA 5.0)

Cellular respiration > oxidative phosphorylation > NADH dehydrogenase complex > non-core modules > alpha subcomplex > component NDUFA1 (3):
GWHGAORA038361 GWHGAORA003345 GWHGAORA038306

Cellular respiration > oxidative phosphorylation > NADH dehydrogenase complex > non-core modules > alpha subcomplex > component NDUFA13 (2):
- GWHGAORA026536
- GWHGAORA026580

Cellular respiration > oxidative phosphorylation > NADH dehydrogenase complex > non-core modules > alpha subcomplex > component NDUFA2 (2):
GWHGAORA018531 GWHGAORA052099

Cellular respiration > oxidative phosphorylation > NADH dehydrogenase complex > non-core modules > alpha subcomplex > component NDUFA3 (3):
- GWHGAORA003744
- GWHGAORA038705
- GWHGAORA003726

Cellular respiration > oxidative phosphorylation > NADH dehydrogenase complex > non-core modules > alpha subcomplex > component NDUFA5 (1):
GWHGAORA027322

Cellular respiration > oxidative phosphorylation > NADH dehydrogenase complex > non-core modules > alpha subcomplex > component NDUFA6 (1):
GWHGAORA032734

Cellular respiration > oxidative phosphorylation > NADH dehydrogenase complex > non-core modules > alpha subcomplex > component NDUFA7 (2):
- GWHGAORA031495
- GWHGAORA044902

Cellular respiration > oxidative phosphorylation > NADH dehydrogenase complex > non-core modules > alpha subcomplex > component NDUFA8 (3):
GWHGAORA027211 GWHGAORA055638 GWHGAORA060114

Cellular respiration > oxidative phosphorylation > NADH dehydrogenase complex > non-core modules > alpha subcomplex > component NDUFA9 (2):
GWHGAORA023780, GWHGAORA059207

Cellular respiration > oxidative phosphorylation > NADH dehydrogenase complex > non-core modules > alpha subcomplex > component NDUFA12 (2):
GWHGAORA052648, GWHGAORA028507

Identifier: 2.4.1.4.1
Parent bin: Cellular respiration > oxidative phosphorylation > NADH dehydrogenase complex > non-core modules
Child terms with annotated genes: Cellular respiration > oxidative phosphorylation > NADH dehydrogenase complex > non-core modules > alpha subcomplex > component NDUFA1 (3); Cellular respiration > oxidative phosphorylation > NADH dehydrogenase complex > non-core modules > alpha subcomplex > component NDUFA13 (2); Cellular respiration > oxidative phosphorylation > NADH dehydrogenase complex > non-core modules > alpha subcomplex > component NDUFA2 (2); Cellular respiration > oxidative phosphorylation > NADH dehydrogenase complex > non-core modules > alpha subcomplex > component NDUFA3 (3); Cellular respiration > oxidative phosphorylation > NADH dehydrogenase complex > non-core modules > alpha subcomplex > component NDUFA5 (1); Cellular respiration > oxidative phosphorylation > NADH dehydrogenase complex > non-core modules > alpha subcomplex > component NDUFA6 (1); Cellular respiration > oxidative phosphorylation > NADH dehydrogenase complex > non-core modules > alpha subcomplex > component NDUFA7 (2); Cellular respiration > oxidative phosphorylation > NADH dehydrogenase complex > non-core modules > alpha subcomplex > component NDUFA8 (3); Cellular respiration > oxidative phosphorylation > NADH dehydrogenase complex > non-core modules > alpha subcomplex > component NDUFA9 (2); Cellular respiration > oxidative phosphorylation > NADH dehydrogenase complex > non-core modules > alpha subcomplex > component NDUFA12 (2)
